Adenosylcobalamin biosynthesis in Asanoa ferruginea

Class: Cofactor biosynthesis. Proteins placed by automatic annotation (unreviewed entries).

Sub-pathway: cob(II)yrinate a,c-diamide from precorrin-2 (aerobic route)
Step 9 of 10: hydrogenobyrinic acid a,c-diamide synthase (glutamine-hydrolyzing) (EC 6.3.5.9). Genes: cobB (DFJ67_4278, A0A3D9ZNR9)
  hydrogenobyrinate + 2 L-glutamine + 2 ATP + 2 H2O = hydrogenobyrinate a,c-diamide + 2 L-glutamate + 2 ADP + 2 phosphate + 2 H(+) [RHEA:12544]

Sub-pathway: adenosylcobalamin from cob(II)yrinate a,c-diamide
Step 2 of 7: corrinoid adenosyltransferase (EC 2.5.1.17). Genes: DFJ67_3578 (A0A3D9ZLV7)
  2 cob(II)alamin + reduced [electron-transfer flavoprotein] + 2 ATP = 2 adenosylcob(III)alamin + 2 triphosphate + oxidized [electron-transfer flavoprotein] + 3 H(+) [RHEA:28671]
  2 cob(II)yrinate a,c diamide + reduced [electron-transfer flavoprotein] + 2 ATP = 2 adenosylcob(III)yrinate a,c-diamide + 2 triphosphate + oxidized [electron-transfer flavoprotein] + 3 H(+) [RHEA:11528]
Step 5 of 7: adenosylcobinamide-phosphate guanylyltransferase (EC 2.7.7.62); adenosylcobinamide kinase (EC 2.7.1.156). Genes: DFJ67_8331 (A0A3D9ZYH3)
  adenosylcob(III)inamide phosphate + GTP + H(+) = adenosylcob(III)inamide-GDP + diphosphate [RHEA:22712]
  adenosylcob(III)inamide + GTP = adenosylcob(III)inamide phosphate + GDP + H(+) [RHEA:15765]
  adenosylcob(III)inamide + ATP = adenosylcob(III)inamide phosphate + ADP + H(+) [RHEA:15769]
Step 7 of 7: adenosylcobinamide-GDP ribazoletransferase (EC 2.7.8.26). Genes: cobS (DFJ67_8332, A0A3D9ZYY4)
  alpha-ribazole + adenosylcob(III)inamide-GDP = adenosylcob(III)alamin + GMP + H(+) [RHEA:16049]
  alpha-ribazole 5'-phosphate + adenosylcob(III)inamide-GDP = adenosylcob(III)alamin 5'-phosphate + GMP + H(+) [RHEA:23560]

Not placed at a step:
Other members. Genes: cobQ (DFJ67_0350, A0A3D9ZAS5), cobD (DFJ67_0351, A0A3D9ZDA1), DFJ67_4282 (A0A3D9ZLK8), DFJ67_4275 (A0A3D9ZM27), DFJ67_4273 (A0A3D9ZN18), DFJ67_4276 (A0A3D9ZP36), DFJ67_4277 (A0A3D9ZQL2), DFJ67_4274 (A0A3D9ZWZ7)
